# Sulfur relay system - Colossoma macropomum (tambaqui)
KEGG pathway cmao04122
Organism: Colossoma macropomum (tambaqui) (Eukaryotes > Animals > Fishes > Characiformes)
Genes are placed on KEGG's reference pathway by orthology. The organism may not use every step.
Class: Genetic Information Processing > Folding, sorting and degradation

[Interactions and regulation (reference wiring, genes placed by orthology)]
* nfs1 activates zgc:162544/118807887 [TST].
* zgc:162544/118807887 [TST] activates mocs3.
* ctu1 activates ctu2.
* nfs1 activates mocs3.
* urm1 activates mocs3.
* 118824516 [MOCS2B] binds mocs3 and mocs2.

[Genes]
* zgc:162544 (118805370): 3-mercaptopyruvate sulfurtransferase [K01011; EC 2.8.1.1, 2.8.1.2]
* 118807887: 3-mercaptopyruvate sulfurtransferase-like [K01011; EC 2.8.1.1, 2.8.1.2]
* 118824516: molybdopterin synthase catalytic subunit [K03635; EC 2.8.1.12]
* nfs1 (118799942): cysteine desulfurase, mitochondrial [K04487; EC 2.8.1.7]
* mocs3 (118824085): adenylyltransferase and sulfurtransferase [K11996; EC 2.7.7.80, 2.8.1.11]
* urm1 (118824974): ubiquitin related modifier 1 [K12161]
* ctu1 (118813490): cytoplasmic tRNA 2-thiolation protein 1 [K14168; EC 2.7.7.-]
* ctu2 (118817605): cytoplasmic tRNA 2-thiolation protein 2 [K14169]
* mocs2 (118824517): molybdopterin synthase sulfur carrier subunit [K21232]
